# Protein homeostasis > ubiquitin-proteasome system > ubiquitin-fold protein conjugation > ubiquitin conjugation (ubiquitylation) > ubiquitin-ligase E3 activities > RING-domain E3 ligase activities > RING-H2-class ligase activities > ubiquitin protein ligase (BRIZ)

Organism: Spirodela polyrhiza
Source: MapMan bin assignment (PLAZA 5.0)

Genes assigned to this bin (2):
- Spipo31G0003500
- Spipo5G0013400

Identifier: 19.2.2.1.4.3.3.4
Parent bin: Protein homeostasis > ubiquitin-proteasome system > ubiquitin-fold protein conjugation > ubiquitin conjugation (ubiquitylation) > ubiquitin-ligase E3 activities > RING-domain E3 ligase activities > RING-H2-class ligase activities
